# Lipid metabolism > glycerolipid biosynthesis > phosphatidylethanolamine > CDP-ethanolamine pathway > serine decarboxylase

Organism: Miscanthus sinensis
Source: MapMan bin assignment (PLAZA 5.0)

Genes assigned to this bin (2):
- Misin07G373700
- Misin08G157800

Identifier: 5.2.4.1.1
Parent bin: Lipid metabolism > glycerolipid biosynthesis > phosphatidylethanolamine > CDP-ethanolamine pathway
